Organism: Berryella wangjianweii. Proteins placed by automatic annotation (unreviewed entries).

Sub-pathway: dUMP from dCTP
Step 1 of 1: dCTP deaminase (dUMP-forming) (EC 3.5.4.30). Genes: dcd (HLV38_04880, A0A6M8J4H1)
  dCTP + 2 H2O = dUMP + NH4(+) + diphosphate [RHEA:19205]

Sub-pathway: dUMP from dCTP (dUTP route)
Step 2 of 2: dUTP diphosphatase (EC 3.6.1.23). Genes: dut (HLV38_01640, A0A6M8J676)
  dUTP + H2O = dUMP + diphosphate + H(+) [RHEA:10248]

Pathway: dUMP biosynthesis (pyrimidine metabolism) in Berryella wangjianweii.
